Pathway: RNA degradation - Hetaerina americana (American ruby spot damselfly)
KEGG pathway hamr03018
Organism: Hetaerina americana (American ruby spot damselfly) (Eukaryotes > Animals > Insects > other Insecta)
Genes are placed on KEGG's reference pathway by orthology. The organism may not use every step.
Class: Genetic Information Processing > Folding, sorting and degradation

Interactions and regulation (reference wiring, genes placed by orthology):
- PAN2 binds PAN3.
- pAbp binds Tob/139689410 [TOB]/139695363 [TOB].
- pAbp activates PAN3 by binding.
- pAbp activates Pop2.

Genes:
- Dcps (139694996): (RefSeq) m7GpppX diphosphatase [K12584; EC 3.6.1.59]
- Csl4 (139687992): (RefSeq) exosome complex component CSL4 [K07573]
- Rrp4 (139689670): (RefSeq) exosome complex component RRP4 [K03679]
- Rrp40 (139692541): (RefSeq) exosome complex component RRP40 [K03681]
- 139698163: exosome complex component RRP43-like [K12586]
- 139694837: exosome complex component MTR3-like [K12587]
- Rrp42 (139690622): (RefSeq) exosome complex exonuclease RRP42 [K12589]
- Ski6 (139693883): (RefSeq) exosome complex component RRP41 [K11600]
- Rrp46 (139698846): (RefSeq) exosome complex component RRP46 [K12590]
- Rrp45 (139698161): (RefSeq) exosome complex component RRP45 [K03678]
- Dis3 (139690156): (RefSeq) exosome complex exonuclease RRP44 [K12585; EC 3.1.13.-]
- Rrp6 (139696191): (RefSeq) exosome complex component 10 homolog isoform X1 [K12591; EC 3.1.13.-]
- Rrp47 (139696630): (RefSeq) nuclear nucleic acid-binding protein C1D [K12592]
- Mpp6 (139692842): (RefSeq) M-phase phosphoprotein 6 [K12593]
- 139694130: non-canonical poly(A) RNA polymerase protein Trf4-1-like [K03514; EC 2.7.7.19]
- Mtr4 (139700269): (RefSeq) exosome RNA helicase MTR4 [K12598; EC 5.6.2.6]
- tst (139692913): (RefSeq) superkiller complex protein 2 [K12599; EC 5.6.2.6]
- 139688021: superkiller complex protein 3 [K12600]
- 139690148: superkiller complex protein 8 [K12602]
- twin (139686969): (RefSeq) CCR4-NOT transcription complex subunit 6 [K12603; EC 3.1.13.4]
- Not1 (139692295): (RefSeq) CCR4-NOT transcription complex subunit 1 isoform X1 [K12604]
- Rga (139690732): (RefSeq) CCR4-NOT transcription complex subunit 2 isoform X1 [K12605]
- Not3 (139690247): (RefSeq) CCR4-NOT transcription complex subunit 3 isoform X1 [K12580]
- Pop2 (139691586): (RefSeq) CCR4-NOT transcription complex subunit 7 [K12581]
- Rcd-1 (139699829): (RefSeq) CCR4-NOT transcription complex subunit 9 isoform X1 [K12606]
- Not10 (139690755): (RefSeq) CCR4-NOT transcription complex subunit 10 isoform X1 [K12607]
- 139695341: ATP-dependent DNA/RNA helicase DHX36-like [K14442; EC 5.6.2.6]
- 139685470: pre-piRNA 3'-exonuclease trimmer-like [K01148; EC 3.1.13.4]
- 139690270: poly(A)-specific ribonuclease PARN-like isoform X1 [K01148; EC 3.1.13.4]
- 139689410: protein BTG2-like [K14443]
- Tob (139690234): (RefSeq) protein Tob1 [K14443]
- 139695363: protein BTG3-like [K14443]
- pAbp (139688215): (RefSeq) polyadenylate-binding protein 1A isoform X1 [K13126]
- PAN2 (139692213): (RefSeq) PAN2-PAN3 deadenylation complex catalytic subunit PAN2 [K12571; EC 3.1.13.4]
- PAN3 (139691883): (RefSeq) PAN2-PAN3 deadenylation complex subunit PAN3 isoform X1 [K12572]
- DCP1 (139692304): (RefSeq) mRNA-decapping enzyme 1A [K12611; EC 3.-.-.-]
- DCP2 (139695376): (RefSeq) m7GpppN-mRNA hydrolase [K12613; EC 3.6.1.62]
- me31B (139699870): (RefSeq) ATP-dependent RNA helicase me31b [K12614; EC 5.6.2.7]
- Edc3 (139691935): (RefSeq) enhancer of mRNA-decapping protein 3 isoform X1 [K12615]
- Ge-1 (139692739): (RefSeq) enhancer of mRNA-decapping protein 4 [K12616]
- pcm (139696370): (RefSeq) 5'-3' exoribonuclease 1 [K12618; EC 3.1.13.-]
- Rat1 (139698633): (RefSeq) 5'-3' exoribonuclease 2 homolog [K12619; EC 3.1.13.-]
- 139690263: U8 snoRNA-decapping enzyme-like [K16855; EC 3.6.1.62, 3.6.1.64]
- LSm1 (139693676): (RefSeq) U6 snRNA-associated Sm-like protein LSm1 [K12620]
- 139690613: U6 snRNA-associated Sm-like protein LSm2 [K12621]
- LSm3 (139690810): (RefSeq) U6 snRNA-associated Sm-like protein LSm3 [K12622]
- 139700563: U6 snRNA-associated Sm-like protein LSm3 [K12622]
- 139700066: U6 snRNA-associated Sm-like protein LSm4 [K12623]
- 139690666: U6 snRNA-associated Sm-like protein LSm5 [K12624]
- 139687134: U6 snRNA-associated Sm-like protein LSm6 [K12625]
- LSm7 (139687137): (RefSeq) U6 snRNA-associated Sm-like protein LSm7 [K12626]
- 139695392: U6 snRNA-associated Sm-like protein LSm8 [K12627]
- 139691800: enolase-like [K01689; EC 4.2.1.11]
- 139694703: enolase-like [K01689; EC 4.2.1.11]
- PNPase (139698698): (RefSeq) polyribonucleotide nucleotidyltransferase 1, mitochondrial [K00962; EC 2.7.7.8]
- Pfk (139688438): (RefSeq) ATP-dependent 6-phosphofructokinase isoform X1 [K00850; EC 2.7.1.11]
- Hsc70-5 (139693520): (RefSeq) heat shock 70 kDa protein cognate 5 [K04043]
- 139696192: heat shock protein 60A-like [K04077; EC 5.6.1.7]
